Organism: Penicillium vulpinum. Proteins placed by automatic annotation (unreviewed entries).

Member: tetrahydrofolate synthase (EC 6.3.2.17). Genes: PENVUL_c012G03401 (A0A1V6S1D7), PENVUL_c012G05986 (A0A1V6S1W6), PENVUL_c002G08776 (A0A1V6SC76)
  (6S)-5,6,7,8-tetrahydrofolyl-(gamma-L-Glu)(n) + L-glutamate + ATP = (6S)-5,6,7,8-tetrahydrofolyl-(gamma-L-Glu)(n+1) + ADP + phosphate + H(+) [RHEA:10580]
Member: dihydrofolate synthase (EC 6.3.2.12). Genes: PENVUL_c059G02186 (A0A1V6RE46)
  7,8-dihydropteroate + L-glutamate + ATP = 7,8-dihydrofolate + ADP + phosphate + H(+) [RHEA:23584]

Pathway: tetrahydrofolylpolyglutamate biosynthesis (cofactor biosynthesis) in Penicillium vulpinum.
